One subsystem of EMBL GEMs Lentzea albida DSM 44437, a genome-scale metabolic model of Lentzea albida DSM 44437: 7 reactions and 14 genes.
The model file names no subsystems; reactions are grouped by the subsystem or pathway that their identifiers have in BiGG, VMH, KEGG or MetaCyc, so a group may be only a fragment of its pathway.

- L-Glutamine + H2O -> L-Glutamate + Ammonium in the periplasm. Glutaminase (EC 6.3.5.5), encoded by WP_089921927.1.
- ATP + L-Glutamate + Ammonium -> ADP + L-Glutamine + H+ + Phosphate in the cytosol. Glutamine synthetase (EC 6.3.1.2), encoded by WP_089926338.1 or (WP_089910147.1 and WP_089913146.1 and WP_089917314.1 and WP_089921802.1).
- L-Glutamine + H2O -> L-Glutamate + Ammonium in the cytosol. Glutaminase (EC 6.3.5.5), encoded by WP_089926815.1.
- L-Glutamate + H+ -> 4-Aminobutanoate + CO2 in the cytosol. Glutamate Decarboxylase (EC 4.1.1.15), encoded by WP_089919534.1 or WP_089919714.1.
- L-Glutamate + H2O + NAD+ -> 2-Oxoglutarate + H+ + NADH + Ammonium in the cytosol. Glutamate dehydrogenase  NAD (EC 1.4.1.4), encoded by WP_089911450.1 or WP_089922178.1 or WP_089923375.1.
- L-Glutamate + H2O + NADP+ <-> 2-Oxoglutarate + H+ + NADPH + Ammonium in the cytosol. Glutamate dehydrogenase (NADP) (EC 1.4.1.4), encoded by WP_089923375.1.
- 2-Oxoglutarate + L-Glutamine + H+ + NADPH -> 2 L-Glutamate + NADP+ in the cytosol. Glutamate synthase (NADPH) (EC 1.4.1.13), encoded by WP_089917163.1 and WP_089917164.1.

Genes: WP_089926338.1, WP_089910147.1, WP_089913146.1, WP_089917314.1, WP_089921802.1, WP_089919534.1, WP_089919714.1, WP_089911450.1, WP_089922178.1, WP_089923375.1, WP_089926815.1, WP_089921927.1, WP_089917163.1, WP_089917164.1

Subsystem: Glutamate metabolism